Pathway: Glyoxylate and dicarboxylate metabolism - Pseudolabrys taiwanensis
KEGG pathway ptaw00630
Organism: Pseudolabrys taiwanensis (Prokaryotes > Bacteria > Alphaproteobacteria > Pseudolabrys)
Projected from a reference pathway through KEGG orthologs, so not all of it need apply to this organism.
Class: Metabolism > Carbohydrate metabolism

Propanoyl-CoA metabolism, propanoyl-CoA => succinyl-CoA (module M00741, complete in this genome):
Step 1: Propanoyl-CoA => (S)-Methylmalonyl-CoA. ATP + Propanoyl-CoA + HCO3- <=> ADP + Orthophosphate + (S)-Methylmalonyl-CoA (R01859, EC 6.4.1.3). Catalysed by propionyl-CoA carboxylase alpha subunit: DW352_03375; propionyl-CoA carboxylase beta subunit: DW352_03250.
Step 2: (S)-Methylmalonyl-CoA => (R)-Methylmalonyl-CoA. (R)-Methylmalonyl-CoA <=> (S)-Methylmalonyl-CoA (R02765, EC 5.1.99.1). Catalysed by methylmalonyl-CoA/ethylmalonyl-CoA epimerase: mce (DW352_06250).
Step 3: (R)-Methylmalonyl-CoA <=> Succinyl-CoA (R00833, EC 5.4.99.2). Catalysed by methylmalonyl-CoA mutase: DW352_10185, DW352_10190.

Ethylmalonyl pathway (module M00373, partly present):
Step 1: Acetyl-CoA => Acetoacetyl-CoA. 2 Acetyl-CoA <=> CoA + Acetoacetyl-CoA (R00238, EC 2.3.1.9). Catalysed by acetyl-CoA C-acetyltransferase: DW352_12400, DW352_14740, DW352_15450, DW352_16955, DW352_17140.
Step 2: Acetoacetyl-CoA => (R)-3-Hydroxybutanoyl-CoA. (R)-3-Hydroxybutanoyl-CoA + NADP+ <=> Acetoacetyl-CoA + NADPH + H+ (R01977, EC 1.1.1.36). Catalysed by acetoacetyl-CoA reductase: DW352_16950.
Step 3: (R)-3-Hydroxybutanoyl-CoA => Crotonoyl-CoA. (R)-3-Hydroxybutanoyl-CoA <=> Crotonoyl-CoA + H2O (R03027, EC 4.2.1.55). Catalysed by 3-hydroxybutyryl-CoA dehydratase: DW352_05965.
Step 4: Crotonoyl-CoA => (2S)-Ethylmalonyl-CoA. (2S)-Ethylmalonyl-CoA + NADP+ <=> Crotonoyl-CoA + CO2 + NADPH + H+ (R09291, EC 1.3.1.85). Catalysed by crotonyl-CoA carboxylase/reductase: ccrA (DW352_14940).
Step 5: (2S)-Ethylmalonyl-CoA <=> (2R)-Ethylmalonyl-CoA (R09979, EC 5.1.99.1). Catalysed by methylmalonyl-CoA/ethylmalonyl-CoA epimerase: mce.
Step 6: (2R)-Ethylmalonyl-CoA <=> (2S)-Methylsuccinyl-CoA (R09292, EC 5.4.99.63). Catalysed by ethylmalonyl-CoA mutase: DW352_14945.
Step 7: (2S)-Methylsuccinyl-CoA => 2-Methylfumaryl-CoA. (2S)-Methylsuccinyl-CoA + Electron-transferring flavoprotein <=> 2-Methylfumaryl-CoA + Reduced electron-transferring flavoprotein (R09293, EC 1.3.8.12). Catalysed by (2S)-methylsuccinyl-CoA dehydrogenase: DW352_14900.
Step 8: 2-Methylfumaryl-CoA => L-erythro-3-Methylmalyl-CoA. L-erythro-3-Methylmalyl-CoA <=> 2-Methylfumaryl-CoA + H2O (R05076, EC 4.2.1.148). Catalysed by 2-methylfumaryl-CoA hydratase: DW352_19690.
Step 9: L-erythro-3-Methylmalyl-CoA => Propanoyl-CoA + Glyoxylate. Propanoyl-CoA + Glyoxylate <=> L-erythro-3-Methylmalyl-CoA (R00934, EC 4.1.3.24). Catalysed by malyl-CoA/(S)-citramalyl-CoA lyase: DW352_05470.
Step 10: Glyoxylate <=> L-Malyl-CoA. L-Malyl-CoA <=> Acetyl-CoA + Glyoxylate (R00473, EC 4.1.3.24). Catalysed by malyl-CoA/(S)-citramalyl-CoA lyase: DW352_05470.
Step 11: L-Malyl-CoA => (S)-Malate. Reaction R10612. No gene is listed for this step.
Step 12: From the product of step 9: Propanoyl-CoA => (S)-Methylmalonyl-CoA. Reaction R01859 (DW352_03375, DW352_03250), as in step 1 of module M00741.
Step 13: (S)-Methylmalonyl-CoA => (R)-Methylmalonyl-CoA. Reaction R02765 (mce), as in step 2 of module M00741.
Step 14: (R)-Methylmalonyl-CoA => Succinyl-CoA. Reaction R00833 (DW352_10185, DW352_10190), as in step 3 of module M00741.

Glyoxylate cycle (module M00012, partly present):
Step 1: Acetyl-CoA + Oxaloacetate <=> Citrate. Citrate + CoA <=> Acetyl-CoA + H2O + Oxaloacetate (R00351, EC 2.3.3.1). Catalysed by citrate synthase: gltA (DW352_04550), DW352_09490, DW352_24870, DW352_24875.
Step 2: Citrate <=> cis-Aconitate. Citrate <=> cis-Aconitate + H2O (R01325, EC 4.2.1.3). Catalysed by aconitate hydratase A / 2-methylisocitrate dehydratase: acnA (DW352_19965).
Step 3: cis-Aconitate <=> Isocitrate. Isocitrate <=> cis-Aconitate + H2O (R01900, EC 4.2.1.3). Catalysed by aconitate hydratase A / 2-methylisocitrate dehydratase: acnA.
Step 4: Isocitrate => Glyoxylate. Reaction R00479. No gene is listed for this step.
Step 5: Acetyl-CoA + Glyoxylate => (S)-Malate. (S)-Malate + CoA <=> Acetyl-CoA + H2O + Glyoxylate (R00472, EC 2.3.3.9). Catalysed by malate synthase: DW352_05655. Alternatively: Reaction R00473 (DW352_05470), as in step 10 of module M00373. Then: L-Malyl-CoA + H2O <=> (S)-Malate + CoA (R10612). No gene is listed for this reaction.
Step 6: (S)-Malate <=> Oxaloacetate. (S)-Malate + NAD+ <=> Oxaloacetate + NADH + H+ (R00342, EC 1.1.1.37). Catalysed by malate dehydrogenase: mdh (DW352_20025).

Further reactions:
2-Phosphoglycolate => Glycolate. 2-Phosphoglycolate + H2O <=> Glycolate + Orthophosphate (R01334, EC 3.1.3.18). Catalysed by phosphoglycolate phosphatase: DW352_03195, DW352_08965, DW352_13510.
Glycolate + Oxygen <=> Glyoxylate + Hydrogen peroxide (R00475, EC 1.1.3.15). Catalysed by glycolate dehydrogenase FAD-linked subunit: DW352_10995; glycolate dehydrogenase FAD-binding subunit: DW352_10980; glycolate dehydrogenase iron-sulfur subunit: DW352_10970, DW352_11295.
Glyoxylate + L-Glutamate => 2-Oxoglutarate + Glycine. Glycine + 2-Oxoglutarate <=> Glyoxylate + L-Glutamate (R00372, EC 2.6.1.44). Catalysed by alanine-glyoxylate transaminase / serine-glyoxylate transaminase / serine-pyruvate transaminase: DW352_20905.
Glyoxylate => Glycine. L-Alanine + Glyoxylate <=> Pyruvate + Glycine (R00369, EC 2.6.1.44). Catalysed by alanine-glyoxylate transaminase / serine-glyoxylate transaminase / serine-pyruvate transaminase: DW352_20905.
Glycine => L-Serine. 5,10-Methylenetetrahydrofolate + Glycine + H2O <=> Tetrahydrofolate + L-Serine (R00945, EC 2.1.2.1). Catalysed by glycine hydroxymethyltransferase: DW352_06765.
L-Serine + Glyoxylate <=> Hydroxypyruvate + Glycine (R00588, EC 2.6.1.45). Catalysed by alanine-glyoxylate transaminase / serine-glyoxylate transaminase / serine-pyruvate transaminase: DW352_20905.
Hydroxypyruvate => D-Glycerate. D-Glycerate + NAD+ <=> Hydroxypyruvate + NADH + H+ (R01388, EC 1.1.1.26). Catalysed by glyoxylate reductase: DW352_13005, DW352_18795.
Glycine => Ammonia. Glycine + Tetrahydrofolate + NAD+ <=> 5,10-Methylenetetrahydrofolate + Ammonia + CO2 + NADH + H+ (R01221, EC 1.4.1.27). Catalysed by dihydrolipoyl dehydrogenase: lpdA (DW352_04690), DW352_20055; glycine cleavage system H protein: DW352_11485.
Formate <=> CO2. Formate + NAD+ <=> H+ + CO2 + NADH (R00519, EC 1.17.1.9). Catalysed by formate dehydrogenase major subunit: fdnG (DW352_11530), DW352_11575, DW352_22630; formate dehydrogenase iron-sulfur subunit: fdxH (DW352_11525), DW352_11580; formate dehydrogenase subunit delta: DW352_11565; formate dehydrogenase subunit gamma: DW352_11520, DW352_11585; formate dehydrogenase beta subunit: DW352_22625.
Oxalyl-CoA => Formyl-CoA. Oxalyl-CoA <=> Formyl-CoA + CO2 (R01908, EC 4.1.1.8). Catalysed by oxalyl-CoA decarboxylase: oxc (DW352_22570).
Formyl-CoA => Oxalyl-CoA + Formate. Formyl-CoA + Oxalate <=> Formate + Oxalyl-CoA (R07290, EC 2.8.3.16). Catalysed by formyl-CoA transferase: frc (DW352_22575).
Glycolate => Glyoxylate. Glycolate + Acceptor <=> Glyoxylate + Reduced acceptor (R00476, EC 1.1.99.14). Catalysed by glycolate dehydrogenase FAD-linked subunit: DW352_10995; glycolate dehydrogenase FAD-binding subunit: DW352_10980; glycolate dehydrogenase iron-sulfur subunit: DW352_10970, DW352_11295.
Glycolate <=> Glyoxylate. Glycolate + NAD+ <=> Glyoxylate + NADH + H+ (R00717, EC 1.1.1.26). Catalysed by glyoxylate reductase: DW352_13005, DW352_18795.
L-Glutamate => L-Glutamine. ATP + L-Glutamate + Ammonia <=> ADP + Orthophosphate + L-Glutamine (R00253, EC 6.3.1.2). Catalysed by glutamine synthetase: glnA (DW352_06470), DW352_06510, DW352_17495, DW352_22305.
D-Glycerate <=> 2-Hydroxy-3-oxopropanoate. D-Glycerate + NAD+ <=> 2-Hydroxy-3-oxopropanoate + NADH + H+ (R01745, EC 1.1.1.60). Catalysed by 2-hydroxy-3-oxopropionate reductase: DW352_15275.
D-Glycerate <=> 2-Hydroxy-3-oxopropanoate. D-Glycerate + NADP+ <=> 2-Hydroxy-3-oxopropanoate + NADPH + H+ (R01747, EC 1.1.1.60). Catalysed by 2-hydroxy-3-oxopropionate reductase: DW352_15275.
D-Glycerate => 2-Phospho-D-glycerate. D-Glycerate + ATP <=> 2-Phospho-D-glycerate + ADP (R08572, EC 2.7.1.165). Catalysed by glycerate 2-kinase: DW352_23230.
Acetate => Acetyl-CoA. ATP + Acetate + CoA <=> AMP + Diphosphate + Acetyl-CoA (R00235, EC 6.2.1.1). Catalysed by acetyl-CoA synthetase: DW352_15500, acs (DW352_19365).
N-Formylderivatives => Formate. Formamide + H2O <=> Formate + Ammonia (R00524, EC 3.5.1.49). Catalysed by formamidase: DW352_09090.
meso-Tartaric acid <=> 2-Hydroxy-3-oxosuccinate. meso-Tartaric acid + NAD+ <=> 2-Hydroxy-3-oxosuccinate + NADH + H+ (R02545, EC 1.1.1.93). Catalysed by tartrate dehydrogenase/decarboxylase / D-malate dehydrogenase: DW352_08225.
(R,R)-Tartaric acid <=> 2-Hydroxy-3-oxosuccinate. (R,R)-Tartaric acid + NAD+ <=> 2-Hydroxy-3-oxosuccinate + NADH + H+ (R06180, EC 1.1.1.93). Catalysed by tartrate dehydrogenase/decarboxylase / D-malate dehydrogenase: DW352_08225.

Modules complete in this genome:
Propanoyl-CoA metabolism, propanoyl-CoA => succinyl-CoA (M00741)
